Pentose phosphate pathway in Neoasaia chiangmaiensis NBRC 101099

Genome GCF_002005465.1 (Alphaproteobacteria); 7 of 8 orthologous groups present.

- Zwf, Glucose-6-phosphate dehydrogenase (COG0364; EC 1.1.1.49): A0U93_RS01395 (WP_077805784.1, 491 aa), A0U93_RS04880 (WP_077806352.1, 516 aa), A0U93_RS12985 (WP_245824896.1, 513 aa)
- Pgl, 6-phosphogluconolactonase (COG0363; EC 3.1.1.31): A0U93_RS04870 (WP_077806350.1, 250 aa), A0U93_RS05865 (WP_077806519.1, 253 aa)
- Rpe, Ribulose-5-phosphate 3-epimerase (COG0036; EC 5.1.3.1): A0U93_RS15015 (WP_077808041.1, 224 aa)
- RpiA, Ribose 5-phosphate isomerase A (COG0120; EC 5.3.1.6): A0U93_RS04865 (WP_077808338.1, 237 aa)
- RpiB, Ribose 5-phosphate isomerase B (COG0698; EC 5.3.1.6): A0U93_RS13130 (WP_077807725.1, 165 aa)
- TktA, Transketolase (COG0021; EC 2.2.1.1): A0U93_RS04895 (WP_255318305.1, 685 aa)
- TalB, Transaldolase (COG0176; EC 2.2.1.2): A0U93_RS04000 (WP_245825087.1, 395 aa), A0U93_RS04890 (WP_077806354.1, 955 aa)
Not found in this genome: Gnd (COG0362)
